NAD(+) biosynthesis in Nonlabens agnitus

Class: Cofactor biosynthesis. Proteins placed by automatic annotation (unreviewed entries).

Sub-pathway: quinolinate from L-kynurenine
Step 2 of 3: kynureninase (EC 3.7.1.3). Genes: kynU (BST86_14290, A0A2S9WXH7)
  L-kynurenine + H2O = anthranilate + L-alanine + H(+) [RHEA:16813]
  3-hydroxy-L-kynurenine + H2O = 3-hydroxyanthranilate + L-alanine + H(+) [RHEA:25143]
Step 3 of 3: 3-hydroxyanthranilate 3,4-dioxygenase (EC 1.13.11.6). Genes: nbaC (BST86_11465, A0A2S9WW21)
  3-hydroxyanthranilate + O2 = (2Z,4Z)-2-amino-3-carboxymuconate 6-semialdehyde [RHEA:17953]

Sub-pathway: nicotinate D-ribonucleotide from quinolinate
Step 1 of 1: nicotinate-nucleotide diphosphorylase (carboxylating) (EC 2.4.2.19). Genes: BST86_05915 (A0A2S9WT95)
  nicotinate beta-D-ribonucleotide + CO2 + diphosphate = quinolinate + 5-phospho-alpha-D-ribose 1-diphosphate + 2 H(+) [RHEA:12733]

Sub-pathway: deamido-NAD(+) from nicotinate D-ribonucleotide
Step 1 of 1: nicotinate-nucleotide adenylyltransferase (EC 2.7.7.18). Genes: nadD (BST86_10875, A0A2S9WVP3)
  nicotinate beta-D-ribonucleotide + ATP + H(+) = deamido-NAD(+) + diphosphate [RHEA:22860]

Sub-pathway: NAD(+) from deamido-NAD(+) (ammonia route)
Step 1 of 1: NAD(+) synthase (EC 6.3.1.5). Genes: BST86_00200 (A0A2S9WQ66)
  deamido-NAD(+) + NH4(+) + ATP = AMP + diphosphate + NAD(+) + H(+) [RHEA:21188]
